Organism: Galdieria sulphuraria
Source: MapMan bin assignment (Mercator4 X4, Ensembl Plants 39)

Acetylation (1):
Gasu_10110

Deacetylation (8):
- Gasu_20650 (mono-ADP-ribosyltransferase sirtuin 6)
- Gasu_08740 (histone deacetylase 1/2)
- Gasu_10650 (histone deacetylase 1/2)
- Gasu_47030 (histone deacetylase)
- Gasu_27830 (NAD-dependent deacetylase sirtuin 4)
- Gasu_45940 (transcription factor)
- Gasu_33710 (uncharacterized protein)
- Gasu_55400 (nuclear receptor co-repressor 1)

Lysine methylation/demethylation (12):
Gasu_06840 Gasu_08980 Gasu_10580 Gasu_11320 Gasu_13310 Gasu_15310 Gasu_15800 Gasu_24890 Gasu_27290 Gasu_30950 Gasu_46350 Gasu_53930

Arginine methylation (2):
- Gasu_23020 (protein arginine N-methyltransferase 1)
- Gasu_23550 (DNA topoisomerase III alpha)

Phosphorylation (4):
- Gasu_00160 (serine/threonine protein kinase, aurora kinase)
- Gasu_22390 (serine/threonine protein kinase, aurora kinase)
- Gasu_20440 (serine/threonine protein kinase, aurora kinase)
- Gasu_23440 (casein kinase 1)

MapMan bin: Chromatin organisation > histone modifications
Identifier: 12.3
Parent bin: Chromatin organisation
Child terms with annotated genes: Chromatin organisation > histone modifications > histone acetylation (1); Chromatin organisation > histone modifications > histone deacetylation (8); Chromatin organisation > histone modifications > histone lysine methylation/demethylation (12); Chromatin organisation > histone modifications > histone arginine methylation (2); Chromatin organisation > histone modifications > histone phosphorylation (4)
